# Monobactam biosynthesis - Methanosarcina thermophila TM-1
KEGG pathway mthr00261
Organism: Methanosarcina thermophila TM-1 (Prokaryotes > Archaea > Methanobacteriota > Methanosarcina)
Genes are placed on KEGG's reference pathway by orthology. The organism may not use every step.
Class: Metabolism > Biosynthesis of other secondary metabolites

Reactions
* L-Aspartate => 4-Phospho-L-aspartate. ATP + L-Aspartate <=> ADP + 4-Phospho-L-aspartate (R00480, EC 2.7.2.4). Catalysed by aspartate kinase: MSTHT_1912.
* Pyruvate + L-Aspartate 4-semialdehyde => (2S,4S)-4-Hydroxy-2,3,4,5-tetrahydrodipicolinate. L-Aspartate 4-semialdehyde + Pyruvate <=> (2S,4S)-4-Hydroxy-2,3,4,5-tetrahydrodipicolinate + H2O (R10147, EC 4.3.3.7). Catalysed by 4-hydroxy-tetrahydrodipicolinate synthase: MSTHT_1670.
* (2S,4S)-4-Hydroxy-2,3,4,5-tetrahydrodipicolinate => 2,3,4,5-Tetrahydrodipicolinate. 2,3,4,5-Tetrahydrodipicolinate + NAD+ + H2O <=> (2S,4S)-4-Hydroxy-2,3,4,5-tetrahydrodipicolinate + NADH + H+ (R04198, EC 1.17.1.8). Catalysed by 4-hydroxy-tetrahydrodipicolinate reductase: MSTHT_1669.
* (2S,4S)-4-Hydroxy-2,3,4,5-tetrahydrodipicolinate => 2,3,4,5-Tetrahydrodipicolinate. 2,3,4,5-Tetrahydrodipicolinate + NADP+ + H2O <=> (2S,4S)-4-Hydroxy-2,3,4,5-tetrahydrodipicolinate + NADPH + H+ (R04199, EC 1.17.1.8). Catalysed by 4-hydroxy-tetrahydrodipicolinate reductase: MSTHT_1669.

Other genes on the map
* MSTHT_2150: Aspartate-semialdehyde dehydrogenase [K00133; EC 1.2.1.11]
